# Sulfur relay system - Romboutsia sp. CE17
KEGG pathway roc04122
Organism: Romboutsia sp. CE17 (Prokaryotes > Bacteria > Clostridia > Romboutsia)
Genes are placed on KEGG's reference pathway by orthology. The organism may not use every step.
Class: Genetic Information Processing > Folding, sorting and degradation

Interactions and regulation (reference wiring, genes placed by orthology):
* HF520_09885 [ynjE] is linked to nifS/HF520_11185 [iscS] (relation type not given).
* nifS/HF520_11185 [iscS] activates thiI.

Genes:
* nifS (HF520_09255): cysteine desulfurase NifS [K04487; EC 2.8.1.7]
* HF520_11185: cysteine desulfurase [K04487; EC 2.8.1.7]
* mnmA (HF520_09245): tRNA 2-thiouridine(34) synthase MnmA [K00566; EC 2.8.1.13]
* moaA (HF520_07330): GTP 3',8-cyclase MoaA [K03639; EC 4.1.99.22]
* HF520_09885: sulfurtransferase [K21028; EC 2.8.1.11]
* moaC (HF520_07325): cyclic pyranopterin monophosphate synthase MoaC [K03637; EC 4.6.1.17]
* HF520_07335: MogA/MoaB family molybdenum cofactor biosynthesis protein [K03831; EC 2.7.7.75]
* thiI (HF520_11180): tRNA 4-thiouridine(8) synthase ThiI [K03151; EC 2.8.1.4]
